L-alanine degradation III

Organism: Zea mays NC358
Source: MaizeGDB_E2P2_NC358 E2P2 pathway table (computationally predicted pathway/genome database)

Identifier: ALANINE-DEG3-PWY
Pathway class: L-alanine Degradation
Evidence in the reference record: computational, experimental
References: PMID 19396236

Summary (from the reference record of this pathway):
Not much was known about alanine metabolism in plants until fairly recently. It has been shown that alanine is produced in large amounts and becomes one of the most abundant amino acids in plant roots under hypoxic conditions, and that alanine concentration decreases after the plants were returned to normal oxygen conditions. It is hypothesized that during hypoxia, alanine production maybe an effective mechanism used by plants to conserve nitrogen and carbon atoms that otherwise would be lost by anaerobic fermentation. Upon return to normal oxygen conditions, alanine degradation releases the stored nitrogen and carbon pools. alanine:oxoglutarate aminotransferase (AOAT) catalyzes a reversible reaction that is involved in both biosynthesis and degradation of alanine. The Arabidopsis genome has a gene family of four AOAT genes. Two of them, AOAT1 and AOAT2 (GGAT1 and GGAT2, respectively) were shown, by in vitro assay using recombinant proteins, have four aminotransferase activities, namely glutamate:glyoxylate aminotransferase, alanine:glyoxylate aminotransferase, glutamate:pyruvate aminotransferase and AOAT. The two recombinant proteins exhibited very similar Km values towards amino acid substrates glutamate and alanine, as well as the oxoacid substrates glyoxylate, pyruvate and 2-oxoglutarate. Among the four enzyme activities, glutamate:glyoxylate aminotransferase and alanine:glyoxylate aminotransferase activities were most drastically reduced in the AOAT1 knock-out plants indicating AOAT1 is primarily involved in photorespiration. In agreement with this, the enzyme is located in peroxisomes. AOAT3 (AlaAT2) is predicted located in the mitochondrion. AOAT4 (AlaAT1) is located in the cytosol. Expression of these genes is induced under hypoxic conditions. Comparison of the AOAT4 knock-out mutants with wild type plants for alanine concentration changes over hypoxic stress and the subsequent recovery indicated that AOAT4 is primarily involved in alanine breakdown during recovery from low oxygen stress. Alanine biosynthesis under hypoxia does not require AOAT4 activity. The in vivo role of AOAT2 and AOAT3 is not clear.

Reaction steps:
1. L-alanine + 2-oxoglutarate <=> pyruvate + L-glutamate (EC 2.6.1.2; ALANINE-AMINOTRANSFERASE-RXN)
   enzyme: alanine transaminase, encoded by Zm00037ab028140, Zm00037ab048390, Zm00037ab109310, Zm00037ab118220, Zm00037ab225920, Zm00037ab225930, Zm00037ab302840, Zm00037ab318110, Zm00037ab331740

Genes (9): Zm00037ab028140, Zm00037ab048390, Zm00037ab109310, Zm00037ab118220, Zm00037ab225920, Zm00037ab225930, Zm00037ab302840, Zm00037ab318110, Zm00037ab331740
